One subsystem of KBase model GCF_001507665.1, a genome-scale metabolic model of Deinococcus actinosclerus: 5 reactions and 5 genes.
The model file names no subsystems; reactions are grouped by the subsystem or pathway that their identifiers have in BiGG, VMH, KEGG or MetaCyc, so a group may be only a fragment of its pathway.

1. dTTP:alpha-D-glucose-1-phosphate thymidylyltransferase, EC 2.7.7.24
   Glucose-1-phosphate + TTP <-> PPi + dTDPglucose  (cytosol)
   Genes: AUC44_RS15040 and AUC44_RS15010 and AUC44_RS13710
   KEGG R02328

2. dTDPglucose 4,6-hydro-lyase, EC 4.2.1.46
   dTDPglucose -> H2O + dTDP-4-oxo-6-deoxy-D-glucose  (cytosol)
   KEGG R06513

3. dTDP-4-dehydro-6-deoxy-D-glucose 3,5-epimerase, EC 5.1.3.13
   dTDP-4-oxo-6-deoxy-D-glucose -> dTDP-4-oxo-L-rhamnose  (cytosol)
   KEGG R06514

4. dTDP-6-deoxy-L-mannose:NADP+ 4-oxidoreductase, EC 1.1.1.133
   NADP + dTDP-rhamnose <-> NADPH + H+ + dTDP-4-oxo-L-rhamnose  (cytosol)
   Genes: AUC44_RS15000
   KEGG R02777

5. 1D-myo-Inositol 3-phosphate phosphohydrolase, EC 3.1.3.25
   H2O + Inositol 3-phosphate -> Phosphate + L-Inositol  (cytosol)
   Genes: AUC44_RS11030
   KEGG R01187

Subsystem: Streptomycin biosynthesis